Organism: Desulfosporosinus fructosivorans. Proteins placed by automatic annotation (unreviewed entries).

Member: galactokinase (EC 2.7.1.6). Genes: galK (E4K67_08435, A0A4Z0R597)
  alpha-D-galactose + ATP = alpha-D-galactose 1-phosphate + ADP + H(+) [RHEA:13553]
Member: UDP-glucose--hexose-1-phosphate uridylyltransferase (EC 2.7.7.12). Genes: galT (E4K67_08430, A0A4Z0R6I0)
  alpha-D-galactose 1-phosphate + UDP-alpha-D-glucose = alpha-D-glucose 1-phosphate + UDP-alpha-D-galactose [RHEA:13989]
Member: UDP-glucose 4-epimerase (EC 5.1.3.2). Genes: galE (E4K67_05290, A0A4Z0R7W6)
  UDP-alpha-D-glucose = UDP-alpha-D-galactose [RHEA:22168]

Pathway: galactose metabolism (carbohydrate metabolism) in Desulfosporosinus fructosivorans.
